Organism: Apis cerana. Proteins placed by automatic annotation (unreviewed entries).

Sub-pathway: coproporphyrinogen-III from 5-aminolevulinate
Step 4 of 4: uroporphyrinogen decarboxylase (EC 4.1.1.37). Genes: ACCB01518.2 (V9IDZ3), ACCB01518.1 (V9IEI2)
  uroporphyrinogen III + 4 H(+) = coproporphyrinogen III + 4 CO2 [RHEA:19865]
  uroporphyrinogen I + 4 H(+) = coproporphyrinogen I + 4 CO2 [RHEA:31239]

Not placed at a step:
Other members. Genes: ACCB01761.2 (V9IDF2)

Pathway: protoporphyrin-IX biosynthesis (porphyrin-containing compound metabolism) in Apis cerana.
